Organism: Vagococcus carniphilus. Proteins placed by automatic annotation (unreviewed entries).

Sub-pathway: XMP from IMP
Step 1 of 1: IMP dehydrogenase (EC 1.1.1.205). Genes: guaB (CBF28_12515, A0A430ASN8)
  IMP + NAD(+) + H2O = XMP + NADH + H(+) [RHEA:11708]

Pathway: XMP biosynthesis via de novo pathway (purine metabolism) in Vagococcus carniphilus.
